1-deoxy-D-xylulose 5-phosphate biosynthesis in Linum usitatissimum

Class: Metabolic intermediate biosynthesis. Proteins placed by automatic annotation (unreviewed entries).

Sub-pathway: 1-deoxy-D-xylulose 5-phosphate from D-glyceraldehyde 3-phosphate and pyruvate
Step 1 of 1: 1-deoxy-D-xylulose-5-phosphate synthase (EC 2.2.1.7). Genes: C0L8G8
  D-glyceraldehyde 3-phosphate + pyruvate + H(+) = 1-deoxy-D-xylulose 5-phosphate + CO2 [RHEA:12605]
